# O-Antigen repeat unit biosynthesis - Nocardioides euryhalodurans
KEGG pathway noy00542
Organism: Nocardioides euryhalodurans (Prokaryotes > Bacteria > Actinomycetota > Nocardioides)
Genes are placed on KEGG's reference pathway by orthology. The organism may not use every step.
Class: Metabolism > Glycan biosynthesis and metabolism

## Genes
* EXE57_05180: undecaprenyl/decaprenyl-phosphate alpha-N-acetylglucosaminyl 1-phosphate transferase [K02851; EC 2.7.8.33, 2.7.8.35]
